Organism: Gossypium hirsutum
Source: MapMan bin assignment (PLAZA 5.0)

Genes assigned to this bin (4):
Gohir.D11G155300, Gohir.A06G203600, Gohir.A11G148500, Gohir.D06G218000

MapMan bin: Secondary metabolism > terpenoids > mevalonate pathway > acetyl-CoA C-acyltransferase
Identifier: 9.1.1.1
Parent bin: Secondary metabolism > terpenoids > mevalonate pathway
